L-tryptophan biosynthesis in Gordonia phthalatica

Class: Amino-acid biosynthesis. Proteins placed by automatic annotation (unreviewed entries).

Sub-pathway: L-tryptophan from chorismate
Step 2 of 5: anthranilate phosphoribosyltransferase (EC 2.4.2.18). Genes: trpD (ACH46_12675, A0A0N9NI46)
  N-(5-phospho-beta-D-ribosyl)anthranilate + diphosphate = 5-phospho-alpha-D-ribose 1-diphosphate + anthranilate [RHEA:11768]
Step 3 of 5: phosphoribosylanthranilate isomerase (EC 5.3.1.24). Genes: trpF (ACH46_05065, A0A0N9NFD9)
  N-(5-phospho-beta-D-ribosyl)anthranilate = 1-(2-carboxyphenylamino)-1-deoxy-D-ribulose 5-phosphate [RHEA:21540]
Step 4 of 5: indole-3-glycerol-phosphate synthase (EC 4.1.1.48). Genes: trpC (ACH46_12150, A0A0N9MRM1)
  1-(2-carboxyphenylamino)-1-deoxy-D-ribulose 5-phosphate + H(+) = (1S,2R)-1-C-(indol-3-yl)glycerol 3-phosphate + CO2 + H2O [RHEA:23476]
Step 5 of 5: tryptophan synthase (EC 4.2.1.20). Genes: ACH46_20380 (A0A0N9MUV8), trpA (ACH46_12140, A0A0N9N9X0), trpB (ACH46_12145, A0A0N9NHZ5)
  (1S,2R)-1-C-(indol-3-yl)glycerol 3-phosphate + L-serine = D-glyceraldehyde 3-phosphate + L-tryptophan + H2O [RHEA:10532]
